1852364.3 (emmamglass/ProbioticsAndWomensHealth): Chlorocyclohexane and chlorobenzene degradation
Organism: Enterococcus timonensis
12 reactions and 7 genes.
The model file names no subsystems; reactions are grouped by the subsystem or pathway that their identifiers have in BiGG, VMH, KEGG or MetaCyc, so a group may be only a fragment of its pathway.
The model names genes by KEGG entries, such as egv:EGCR1_08680. These are probably homologs, not this organism's own genes.

1. rxn03706, EC 1.13.11.2
   4-Chlorocatechol + O2 → 5-Chloro-2-hydroxymuconic semialdehyde + H+  (cytosol)
   Genes: egv:EGCR1_08680

2. 4-carboxymethylenebut-2-en-4-olide lactonohydrolase, EC 3.1.1.45
   trans-4-Carboxymethylenebut-2-en-4-olide + H2O ⇌ Maleylacetate + H+  (cytosol)
   Genes: cfus:CYFUS_009439 or llu:AKJ09_01258

3. 4-Carboxymethylenebut-2-en-4-olide lactonohydrolase, EC 3.1.1.45
   4-Carboxymethylenebut-2-en-4-olide + H2O ⇌ H+ + Maleylacetate  (cytosol)
   Genes: cfus:CYFUS_009439 or llu:AKJ09_01258

4. 4-carboxymethylenebut-2-en-4-olide lactonohydrolase, EC 3.1.1.45
   2,5-Dichloro-carboxymethylenebut-2-en-4-olide + H2O → 2,5-Dichloro-4-oxohex-2-enedioate + H+  (cytosol)
   Genes: cfus:CYFUS_009439 or llu:AKJ09_01258

5. 2,3,5-trichlorodienelactone lactonohydrolase, EC 3.1.1.45
   2,3,5-Trichlorodienelactone + H2O → 2,3,5-Trichloromaleylacetate + H+  (cytosol)
   Genes: cfus:CYFUS_009439 or llu:AKJ09_01258

6. Protoanemonin lactonohydrolase, EC 3.1.1.45
   Protoanemonin + H2O ⇌ cis-Acetylacrylate + H+  (cytosol)
   Genes: cfus:CYFUS_009439 or llu:AKJ09_01258

7. 26DICHDIOX-RXN, EC 1.13.11.-
   2,6-Dichlorohydroquinone + H2O + O2 ⇌ 2-Chloromaleylacetate + 2 H+ + Cl-  (cytosol)
   Genes: spmi:K663_19888 or pig:EGT29_02090

8. Chloroacetic acid halidohydrolase, EC 3.8.1.2, 3.8.1.3
   Chloroacetic acid + H2O ⇌ H+ + Cl- + Glycolate  (cytosol)
   Genes: vah:G7081_01070

9. LINB2-RXN, EC 3.8.1.5
   2,4,5-Trichloro-2,5-cyclohexadiene-1-ol + H2O ⇌ 2,5-Dichloro-2,5-cyclohexadiene-1,4-diol + H+ + Cl-  (cytosol)
   Genes: dia:Dtpsy_1592

10. 1,3,4,6-Tetrachloro-1,4-cyclohexadiene chlorohydrolase, EC 3.8.1.5
   1,3,4,6-Tetrachloro-1,4-cyclohexadiene + H2O ⇌ H+ + Cl- + 2,4,5-Trichloro-2,5-cyclohexadiene-1-ol  (cytosol)
   Genes: dia:Dtpsy_1592

11. beta-hexachlorocyclohexane halidohydrolase, EC 3.8.1.5
   beta-BHC + H2O ⇌ beta-2,3,4,5,6-Pentachlorocyclohexanol + H+ + Cl-  (cytosol)
   Genes: dia:Dtpsy_1592

12. beta-2,3,4,5,6-Pentachlorocyclohexanol halidohydrolase, EC 3.8.1.5
   H2O + beta-2,3,4,5,6-Pentachlorocyclohexanol ⇌ beta-2,3,5,6-Tetrachloro-1,4-cyclohexanediol + H+ + Cl-  (cytosol)
   Genes: dia:Dtpsy_1592

Genes: egv:EGCR1_08680, cfus:CYFUS_009439, llu:AKJ09_01258, spmi:K663_19888, pig:EGT29_02090, vah:G7081_01070, dia:Dtpsy_1592